AGORA2 Ralstonia insidiosa FC1138: Pentose phosphate pathway
Organism: Ralstonia insidiosa FC1138
19 reactions and 15 genes.

- ATP + 2-deoxy-D-ribose -> 2-deoxy-D-ribose 5-phosphate(2-) + ADP + H+ in the cytosol. Deoxyribokinase (EC 2.7.1.15), encoded by ACS15_RS11300.
- Sedoheptulose 1,7-bisphosphate <-> Dihydroxyacetone phosphate + D-Erythrose 4-phosphate in the cytosol. Sedoheptulose 1,7-bisphosphate D-glyceraldehyde-3-phosphate-lyase (EC 4.1.2.13), encoded by ACS15_RS02950.
- Glyceraldehyde 3-phosphate + Sedoheptulose 7-phosphate <-> D-Erythrose 4-phosphate + D-Fructose 6-phosphate in the cytosol. Transaldolase (EC 2.2.1.2), encoded by ACS15_RS10080.
- D-Erythrose 4-phosphate + D-xylulose 5-phosphate(2-) <-> D-Fructose 6-phosphate + Glyceraldehyde 3-phosphate in the cytosol. Transketolase (EC 2.2.1.1), encoded by ACS15_RS14435.
- alpha-D-Ribose 5-phosphate + D-xylulose 5-phosphate(2-) <-> Glyceraldehyde 3-phosphate + Sedoheptulose 7-phosphate in the cytosol. Transketolase (EC 2.2.1.1), encoded by ACS15_RS14435.
- Gluconolactone + H2O <-> D-gluconate + H+ in the cytosol. D-Glucono-1,5-lactone lactonohydrolase (EC 3.1.1.17), encoded by ACS15_RS06660 or ACS15_RS21805.
- D-gluconate -> 2-Dehydro-3-deoxy-D-gluconate + H2O in the cytosol. Gluconate dehydratase (EC 4.2.1.39), encoded by ACS15_RS18935.
- ATP + D-gluconate -> 6-Phospho-D-gluconate + ADP + H+ in the cytosol. gluconokinase (EC 2.7.1.12), encoded by ACS15_RS02105.
- 6-Phospho-D-gluconate -> 2-Dehydro-3-deoxy-D-gluconate 6-phosphate + H2O in the cytosol. 6-phosphogluconate dehydratase (EC 4.2.1.12), encoded by ACS15_RS25135.
- 2-Dehydro-3-deoxy-D-gluconate 6-phosphate -> Glyceraldehyde 3-phosphate + Pyruvate in the cytosol. 2-dehydro-3-deoxy-phosphogluconate aldolase (EC 4.1.2.14), no gene assigned.
- beta-D-glucose 6-phosphate + NADP+ <-> 6-phospho-D-glucono-1,5-lactone + H+ + NADPH in the cytosol. beta-D-Glucose-6-phosphateNADP+ 1-oxoreductase (EC 1.1.1.49), encoded by ACS15_RS25130.
- D-Glucose 6-phosphate + NADP+ <-> 6-phospho-D-glucono-1,5-lactone + H+ + NADPH in the cytosol. Glucose 6-Phosphate Dehydrogenase (EC 1.1.1.363, 1.1.1.49), encoded by ACS15_RS25130.
- 6-phospho-D-glucono-1,5-lactone + H2O -> 6-Phospho-D-gluconate + H+ in the cytosol. 6-Phosphogluconolactonase (EC 3.1.1.31), encoded by ACS15_RS25125.
- D-glucose [periplasm] + H2O [periplasm] + Ubiquinone-8 [cytosol] -> D-gluconate [periplasm] + H+ [periplasm] + Ubiquinol-8 [cytosol]. Glucose dehydrogenase (ubiquinone-8 as acceptor), periplasmatic, no gene assigned.
- alpha-D-Ribose 1-phosphate <-> alpha-D-Ribose 5-phosphate in the cytosol. Phosphopentomutase (EC 5.4.2.-, 5.4.2.2, 5.4.2.7), no gene assigned.
- ATP + alpha-D-Ribose 5-phosphate <-> AMP + H+ + 5-Phospho-alpha-D-ribose 1-diphosphate in the cytosol. Phosphoribosylpyrophosphate Synthetase (EC 2.7.6.1), encoded by ACS15_RS21705 or ACS15_RS01730.
- alpha-D-Ribose 5-phosphate <-> D-ribulose 5-phosphate(2-) in the cytosol. Ribose-5-Phosphate Isomerase (EC 5.3.1.6), encoded by ACS15_RS10075.
- D-ribulose 5-phosphate(2-) <-> D-xylulose 5-phosphate(2-) in the cytosol. Ribulose 5-Phosphate 3-Epimerase (EC 5.1.3.1), encoded by ACS15_RS15150.
- ATP + D-ribose -> ADP + H+ + alpha-D-Ribose 5-phosphate in the cytosol. Ribokinase (EC 2.7.1.15), encoded by ACS15_RS11300.

Genes: ACS15_RS11300, ACS15_RS25135, ACS15_RS02950, ACS15_RS06660, ACS15_RS21805, ACS15_RS25130, ACS15_RS18935, ACS15_RS02105, ACS15_RS25125, ACS15_RS21705, ACS15_RS01730, ACS15_RS15150, ACS15_RS10075, ACS15_RS10080, ACS15_RS14435